Clusters of the STRING functional association network
Organism: Roseomonas mucosa

Fumarate hydratase activity, and Malate metabolic process: ONH85231.1 (NADP-dependent malic enzyme); ONH84010.1 (Fumarate hydratase); oxdC (Oxalate decarboxylase); purU (Formyltetrahydrofolate deformylase); mdh (Malate dehydrogenase); fumC (Fumarate hydratase, class II)
acetyl-CoA carboxylase complex, and Citrate synthase: accB (acetyl-CoA carboxylase, biotin carboxyl carrier protein); accC (acetyl-CoA carboxylase biotin carboxylase subunit); accA (acetyl-CoA carboxylase carboxyltransferase subunit alpha); ONH84496.1 (Hypothetical protein); aarA (Citrate (Si)-synthase); acsA (acetate--CoA ligase)
acetyl-CoA metabolic process, and Protein lipoylation: lipB (Lipoate-protein ligase B); ONH84491.1 (Lipoate--protein ligase); sucA (2-oxoglutarate dehydrogenase E1 component); OdhB (Dihydrolipoamide succinyltransferase); lpd3 (Dihydrolipoyl dehydrogenase); ONH82008.1 (Pyridine nucleotide-disulfide oxidoreductase); lipA (Lipoyl synthase); LpdA (Dihydrolipoyl dehydrogenase); ONH81623.1 (Pyruvate dehydrogenase complex dihydrolipoamide acetyltransferase); ONH81624.1 (Pyruvate dehydrogenase complex E1 component subunit beta); acoA (Pyruvate dehydrogenase (acetyl-transferring) E1 component subunit alph)
e3 binding domain, and Dehydrogenase, E1 component: sucA (2-oxoglutarate dehydrogenase E1 component); OdhB (Dihydrolipoamide succinyltransferase); lpd3 (Dihydrolipoyl dehydrogenase); LpdA (Dihydrolipoyl dehydrogenase); ONH81623.1 (Pyruvate dehydrogenase complex dihydrolipoamide acetyltransferase); acoA (Pyruvate dehydrogenase (acetyl-transferring) E1 component subunit alph)
HpcH/HpaI aldolase/citrate lyase domain, and Aldehyde dehydrogenase (NAD+) activity: gabD_1 (NAD-dependent succinate-semialdehyde dehydrogenase); hpcH_1 (2,4-dihydroxyhept-2-ene-1,7-dioic acid aldolase); gabD1_2 (Succinate-semialdehyde dehydrogenase); bioA (Aspartate aminotransferase family protein); tpa_2 (Aspartate aminotransferase family protein); gabD (Succinate-semialdehyde dehydrogenase (NADP(+))); hpcH_2 (2,4-dihydroxyhept-2-ene-1,7-dioic acid aldolase)
Mixed, incl. Valine, leucine and isoleucine biosynthesis, and L-serine biosynthetic process: poxB_2 (Pyruvate oxidase); ONH85204.1 (Acetolactate synthase, large subunit, biosynthetic type); IlvN (Acetolactate synthase small subunit); ilvC (Ketol-acid reductoisomerase); budB_1 (Acetolactate synthase large subunit); ONH84779.1 (2-hydroxy-acid oxidase); leuA (2-isopropylmalate synthase); dmlA (Tartrate dehydrogenase); ONH84460.1 (Acetolactate synthase large subunit); ONH84337.1 (Low specificity L-threonine aldolase); ONH84072.1 (Threonine synthase); serA_1 (D-3-phosphoglycerate dehydrogenase); ONH83954.1 (Pyruvate kinase); pyk_2 (Pyruvate kinase); ldhA (Hydroxyacid dehydrogenase); ilvD (Dihydroxy-acid dehydratase); ilvE_2 (Branched chain amino acid aminotransferase); serC (Phosphoserine aminotransferase); thrC_2 (Pyridoxal-5'-phosphate-dependent protein subunit beta); serA_2 (Hypothetical protein); serA_3 (Hydroxyacid dehydrogenase); ONH82326.1 (2-hydroxy-acid oxidase); ONH82091.1 (L-lactate dehydrogenase); ilvD-2 (Dihydroxy-acid dehydratase); leuB (3-isopropylmalate dehydrogenase); leuD1 (3-isopropylmalate dehydratase small subunit); leuC (3-isopropylmalate dehydratase large subunit); ONH81810.1 (Benzoylformate decarboxylase); ONH81778.1 (Pyruvate oxidase); ONH81766.1 (Benzoylformate decarboxylase); tme (NADP-dependent malic enzyme); ONH81743.1 (Thiamine pyrophosphate-binding protein); ONH81744.1 (3-phosphoglycerate dehydrogenase); ONH81528.1 (3-isopropylmalate dehydratase); tdcB (Threonine ammonia-lyase); ONH81382.1 (Dihydroxy-acid dehydratase); ilvE_1 (Branched-chain amino acid aminotransferase); ilvK (Branched chain amino acid aminotransferase)
Valine, leucine and isoleucine biosynthesis, and TPP-binding enzyme, conserved site: poxB_2 (Pyruvate oxidase); ONH85204.1 (Acetolactate synthase, large subunit, biosynthetic type); IlvN (Acetolactate synthase small subunit); ilvC (Ketol-acid reductoisomerase); budB_1 (Acetolactate synthase large subunit); ONH84779.1 (2-hydroxy-acid oxidase); leuA (2-isopropylmalate synthase); dmlA (Tartrate dehydrogenase); ONH84460.1 (Acetolactate synthase large subunit); ONH83954.1 (Pyruvate kinase); pyk_2 (Pyruvate kinase); ldhA (Hydroxyacid dehydrogenase); ilvD (Dihydroxy-acid dehydratase); ilvE_2 (Branched chain amino acid aminotransferase); ONH82326.1 (2-hydroxy-acid oxidase); ONH82091.1 (L-lactate dehydrogenase); ilvD-2 (Dihydroxy-acid dehydratase); leuB (3-isopropylmalate dehydrogenase); leuD1 (3-isopropylmalate dehydratase small subunit); leuC (3-isopropylmalate dehydratase large subunit); ONH81810.1 (Benzoylformate decarboxylase); ONH81778.1 (Pyruvate oxidase); ONH81766.1 (Benzoylformate decarboxylase); tme (NADP-dependent malic enzyme); ONH81743.1 (Thiamine pyrophosphate-binding protein); ONH81528.1 (3-isopropylmalate dehydratase); ONH81382.1 (Dihydroxy-acid dehydratase); ilvE_1 (Branched-chain amino acid aminotransferase); ilvK (Branched chain amino acid aminotransferase)
Valine, leucine and isoleucine biosynthesis, and Pyruvate kinase: poxB_2 (Pyruvate oxidase); ONH85204.1 (Acetolactate synthase, large subunit, biosynthetic type); IlvN (Acetolactate synthase small subunit); ilvC (Ketol-acid reductoisomerase); budB_1 (Acetolactate synthase large subunit); ONH84779.1 (2-hydroxy-acid oxidase); leuA (2-isopropylmalate synthase); dmlA (Tartrate dehydrogenase); ONH84460.1 (Acetolactate synthase large subunit); ONH83954.1 (Pyruvate kinase); pyk_2 (Pyruvate kinase); ldhA (Hydroxyacid dehydrogenase); ONH82326.1 (2-hydroxy-acid oxidase); ONH82091.1 (L-lactate dehydrogenase); leuB (3-isopropylmalate dehydrogenase); leuD1 (3-isopropylmalate dehydratase small subunit); leuC (3-isopropylmalate dehydratase large subunit); ONH81778.1 (Pyruvate oxidase); tme (NADP-dependent malic enzyme); ONH81743.1 (Thiamine pyrophosphate-binding protein); ONH81528.1 (3-isopropylmalate dehydratase)
Valine, leucine and isoleucine biosynthesis: ONH85204.1 (Acetolactate synthase, large subunit, biosynthetic type); IlvN (Acetolactate synthase small subunit); ilvC (Ketol-acid reductoisomerase); budB_1 (Acetolactate synthase large subunit); leuA (2-isopropylmalate synthase); dmlA (Tartrate dehydrogenase); leuB (3-isopropylmalate dehydrogenase); leuD1 (3-isopropylmalate dehydratase small subunit); leuC (3-isopropylmalate dehydratase large subunit); ONH81743.1 (Thiamine pyrophosphate-binding protein); ONH81528.1 (3-isopropylmalate dehydratase)
Leucine biosynthesis: leuA (2-isopropylmalate synthase); leuB (3-isopropylmalate dehydrogenase); leuD1 (3-isopropylmalate dehydratase small subunit); leuC (3-isopropylmalate dehydratase large subunit); ONH81528.1 (3-isopropylmalate dehydratase)
Mixed, incl. Pyruvate kinase, and Pyruvate oxidase POXB-like, PP-binding domain: poxB_2 (Pyruvate oxidase); ONH84779.1 (2-hydroxy-acid oxidase); ONH84460.1 (Acetolactate synthase large subunit); ONH83954.1 (Pyruvate kinase); pyk_2 (Pyruvate kinase); ldhA (Hydroxyacid dehydrogenase); ONH82326.1 (2-hydroxy-acid oxidase); ONH82091.1 (L-lactate dehydrogenase); ONH81778.1 (Pyruvate oxidase); tme (NADP-dependent malic enzyme)
Pyruvate kinase, and Malate dehydrogenase activity: ONH83954.1 (Pyruvate kinase); pyk_2 (Pyruvate kinase); ldhA (Hydroxyacid dehydrogenase); ONH82091.1 (L-lactate dehydrogenase); tme (NADP-dependent malic enzyme)
L-valine transaminase activity, and Dihydroxy-acid dehydratase: ilvD (Dihydroxy-acid dehydratase); ilvE_2 (Branched chain amino acid aminotransferase); ilvD-2 (Dihydroxy-acid dehydratase); ilvE_1 (Branched-chain amino acid aminotransferase); ilvK (Branched chain amino acid aminotransferase)
L-serine biosynthetic process: serA_1 (D-3-phosphoglycerate dehydrogenase); serC (Phosphoserine aminotransferase); serA_2 (Hypothetical protein); serA_3 (Hydroxyacid dehydrogenase); ONH81744.1 (3-phosphoglycerate dehydrogenase)
Pentose phosphate pathway, and Phosphotransferase system (PTS): mngR (Hypothetical protein); ONH84786.1 (1-phosphofructokinase); ONH84421.1 (LacI family transcriptional regulator); rpiB (Ribose 5-phosphate isomerase B); fbaA (Class II fructose-bisphosphate aldolase); Eda (2-dehydro-3-deoxyphosphogluconate aldolase); iolC (2-dehydro-3-deoxygluconokinase); glk (Glucokinase); ONH83546.1 (Sugar dehydrogenase); pgi (Glucose-6-phosphate isomerase); Tkt (Transketolase); gapA (Type I glyceraldehyde-3-phosphate dehydrogenase); pgk (Phosphoglycerate kinase); glpX (Fructose-bisphosphatase, class II); yabI_2 (DedA family protein); hprK (Hypothetical protein); yhbJ (RNase adaptor protein RapZ); manX (PTS fructose transporter subunit IIA); ptsH (PTS galactitol transporter subunit IIA); PtsP (Phosphoenolpyruvate--protein phosphotransferase); zwf (Glucose-6-phosphate dehydrogenase); edd (Phosphogluconate dehydratase); PtsP-2 (Phosphoenolpyruvate--protein phosphotransferase); PfkB (1-phosphofructokinase); ONH82892.1 (PTS fructose transporter subunit EIIBC); rbsK (Ribokinase); tpiA (Triose-phosphate isomerase); ONH82514.1 (DeoR family transcriptional regulator); tal (Fructose-6-phosphate aldolase); ONH82168.1 (Hypothetical protein); fbaB (Fructose-bisphosphate aldolase); cobC (Histidine phosphatase family protein); prs (Phosphoribosylpyrophosphate synthetase); eno (Phosphopyruvate hydratase); deoC (Deoxyribose-phosphate aldolase); glpR_2 (DeoR family transcriptional regulator); ONH81319.1 (Ribulose-phosphate 3-epimerase); ONH81175.1 (Hypothetical protein)
Pentose phosphate pathway, and Glycolysis: rpiB (Ribose 5-phosphate isomerase B); fbaA (Class II fructose-bisphosphate aldolase); Eda (2-dehydro-3-deoxyphosphogluconate aldolase); iolC (2-dehydro-3-deoxygluconokinase); glk (Glucokinase); ONH83546.1 (Sugar dehydrogenase); pgi (Glucose-6-phosphate isomerase); Tkt (Transketolase); gapA (Type I glyceraldehyde-3-phosphate dehydrogenase); pgk (Phosphoglycerate kinase); glpX (Fructose-bisphosphatase, class II); zwf (Glucose-6-phosphate dehydrogenase); edd (Phosphogluconate dehydratase); rbsK (Ribokinase); tpiA (Triose-phosphate isomerase); tal (Fructose-6-phosphate aldolase); fbaB (Fructose-bisphosphate aldolase); cobC (Histidine phosphatase family protein); prs (Phosphoribosylpyrophosphate synthetase); eno (Phosphopyruvate hydratase); deoC (Deoxyribose-phosphate aldolase); ONH81319.1 (Ribulose-phosphate 3-epimerase); ONH81175.1 (Hypothetical protein)
Pentose phosphate pathway, and Glycolysis: rpiB (Ribose 5-phosphate isomerase B); fbaA (Class II fructose-bisphosphate aldolase); ONH83546.1 (Sugar dehydrogenase); pgi (Glucose-6-phosphate isomerase); Tkt (Transketolase); gapA (Type I glyceraldehyde-3-phosphate dehydrogenase); pgk (Phosphoglycerate kinase); glpX (Fructose-bisphosphatase, class II); rbsK (Ribokinase); tpiA (Triose-phosphate isomerase); tal (Fructose-6-phosphate aldolase); fbaB (Fructose-bisphosphate aldolase); cobC (Histidine phosphatase family protein); prs (Phosphoribosylpyrophosphate synthetase); eno (Phosphopyruvate hydratase); deoC (Deoxyribose-phosphate aldolase); ONH81319.1 (Ribulose-phosphate 3-epimerase)
Glycolysis, and Transketolase or transaldolase activity: fbaA (Class II fructose-bisphosphate aldolase); pgi (Glucose-6-phosphate isomerase); Tkt (Transketolase); gapA (Type I glyceraldehyde-3-phosphate dehydrogenase); pgk (Phosphoglycerate kinase); glpX (Fructose-bisphosphatase, class II); tpiA (Triose-phosphate isomerase); tal (Fructose-6-phosphate aldolase); fbaB (Fructose-bisphosphate aldolase); eno (Phosphopyruvate hydratase)
Transketolase or transaldolase activity, and Gluconeogenesis: pgi (Glucose-6-phosphate isomerase); Tkt (Transketolase); glpX (Fructose-bisphosphatase, class II); tal (Fructose-6-phosphate aldolase); fbaB (Fructose-bisphosphate aldolase)
Glycolysis: fbaA (Class II fructose-bisphosphate aldolase); gapA (Type I glyceraldehyde-3-phosphate dehydrogenase); pgk (Phosphoglycerate kinase); tpiA (Triose-phosphate isomerase); eno (Phosphopyruvate hydratase)
Pentose phosphate pathway: rpiB (Ribose 5-phosphate isomerase B); rbsK (Ribokinase); prs (Phosphoribosylpyrophosphate synthetase); deoC (Deoxyribose-phosphate aldolase); ONH81319.1 (Ribulose-phosphate 3-epimerase)
Mixed, incl. Glucose 6-phosphate metabolic process, and KDPG/KHG aldolase: Eda (2-dehydro-3-deoxyphosphogluconate aldolase); iolC (2-dehydro-3-deoxygluconokinase); glk (Glucokinase); zwf (Glucose-6-phosphate dehydrogenase); edd (Phosphogluconate dehydratase); ONH81175.1 (Hypothetical protein)
Phosphotransferase system (PTS), and Transcription regulator, HTH DeoR-type, conserved site: ONH84786.1 (1-phosphofructokinase); yabI_2 (DedA family protein); hprK (Hypothetical protein); yhbJ (RNase adaptor protein RapZ); manX (PTS fructose transporter subunit IIA); ptsH (PTS galactitol transporter subunit IIA); PtsP (Phosphoenolpyruvate--protein phosphotransferase); PtsP-2 (Phosphoenolpyruvate--protein phosphotransferase); PfkB (1-phosphofructokinase); ONH82892.1 (PTS fructose transporter subunit EIIBC); ONH82514.1 (DeoR family transcriptional regulator); glpR_2 (DeoR family transcriptional regulator)
Import across plasma membrane: hprK (Hypothetical protein); manX (PTS fructose transporter subunit IIA); ptsH (PTS galactitol transporter subunit IIA); PtsP (Phosphoenolpyruvate--protein phosphotransferase); PtsP-2 (Phosphoenolpyruvate--protein phosphotransferase)
Phosphofructokinase activity, and Transcription regulator, HTH DeoR-type, conserved site: ONH84786.1 (1-phosphofructokinase); PfkB (1-phosphofructokinase); ONH82892.1 (PTS fructose transporter subunit EIIBC); ONH82514.1 (DeoR family transcriptional regulator); glpR_2 (DeoR family transcriptional regulator)
Glyoxylate and dicarboxylate metabolism, and Solute binding protein, TakP-like: ONH85116.1 (FAD-binding oxidoreductase); GlcE (FAD-binding oxidoreductase); GlcF (2-hydroxy-acid oxidase); siaP (ABC transporter substrate-binding protein); ONH85120.1 (Sugar transporter); ONH85121.1 (C4-dicarboxylate ABC transporter); glcB (Malate synthase G); ONH84623.1 (Dihydrofolate reductase); ONH84559.1 (Glyoxylate/hydroxypyruvate reductase A); ONH84570.1 (D-glycerate dehydrogenase); ONH84281.1 (D-glycerate dehydrogenase); ONH83945.1 (ABC transporter substrate-binding protein); ONH83867.1 (Glycerate kinase); gph_2 (HAD family hydrolase); ONH83284.1 (Hydroxyacid dehydrogenase); ONH83003.1 (Isocitrate lyase); gph_1 (Phosphoglycolate phosphatase); ONH81316.1 (Glyoxylate/hydroxypyruvate reductase A)
Glyoxylate and dicarboxylate metabolism: ONH85116.1 (FAD-binding oxidoreductase); GlcE (FAD-binding oxidoreductase); GlcF (2-hydroxy-acid oxidase); glcB (Malate synthase G); ONH84623.1 (Dihydrofolate reductase); ONH84559.1 (Glyoxylate/hydroxypyruvate reductase A); ONH84570.1 (D-glycerate dehydrogenase); ONH84281.1 (D-glycerate dehydrogenase); ONH83867.1 (Glycerate kinase); ONH83284.1 (Hydroxyacid dehydrogenase); ONH83003.1 (Isocitrate lyase); ONH81316.1 (Glyoxylate/hydroxypyruvate reductase A)
D-isomer specific 2-hydroxyacid dehydrogenase, NAD-binding domain: ONH84623.1 (Dihydrofolate reductase); ONH84559.1 (Glyoxylate/hydroxypyruvate reductase A); ONH84570.1 (D-glycerate dehydrogenase); ONH83284.1 (Hydroxyacid dehydrogenase); ONH81316.1 (Glyoxylate/hydroxypyruvate reductase A)
Mixed, incl. Ribosomal large subunit assembly, and Translation protein SH3-like domain superfamily: rplU (50S ribosomal protein L21); rplS (50S ribosomal protein L19); rpsP (30S ribosomal protein S16); rpmI (50S ribosomal protein L35); rplT (50S ribosomal protein L20)
FAD-linked oxidase, C-terminal, and Cysteine-rich domain: ONH85116.1 (FAD-binding oxidoreductase); GlcE (FAD-binding oxidoreductase); GlcF (2-hydroxy-acid oxidase); glcB (Malate synthase G); ONH83003.1 (Isocitrate lyase)
Mixed, incl. Valine, leucine and isoleucine degradation, and Phenylacetate catabolic process: ONH85259.1 (enoyl-CoA hydratase); ONH84981.1 (Sterol-binding protein); ONH84982.1 (Hypothetical protein); fadD_1 (dicarboxylate--CoA ligase PimA); ONH84984.1 (MerR family transcriptional regulator); fadA (acetyl-CoA acetyltransferase); ONH84986.1 (3-hydroxyacyl-CoA dehydrogenase); ONH84987.1 (acyl-CoA dehydrogenase); ONH84625.1 (acyl-CoA dehydrogenase); echA8_4 (enoyl-CoA hydratase); APZ41_004045 (CoA transferase); paaJ (3-oxoadipyl-CoA thiolase); ONH83862.1 (Long-chain fatty acid--CoA ligase); PaaZ (Phenylacetic acid degradation bifunctional protein PaaZ); ONH83811.1 (2-(1,2-epoxy-1,2-dihydrophenyl)acetyl-CoA isomerase); PaaF (phenylacetate--CoA ligase); hmp_2 (Phenylacetic acid degradation protein); PaaJ (phenylacetate-CoA oxygenase subunit PaaJ); PaaC (phenylacetate-CoA oxygenase subunit PaaI); ONH83817.1 (1,2-phenylacetyl-CoA epoxidase subunit B); PaaA (1,2-phenylacetyl-CoA epoxidase subunit A); ONH83819.1 (Phenylacetic acid degradation operon negative regulatory protein PaaX); PaaI (Phenylacetic acid degradation protein PaaD); bdhA_2 (3-hydroxybutyrate dehydrogenase); ONH82927.1 (Hypothetical protein); ONH82894.1 (Electron transfer flavoprotein-ubiquinone oxidoreductase); ONH82714.1 (pimeloyl-CoA dehydrogenase small subunit); ONH82715.1 (pimeloyl-CoA dehydrogenase large subunit); phbA_2 (acetyl-CoA acetyltransferase); ONH82717.1 (dicarboxylate--CoA ligase PimA); fadJ (3-hydroxyacyl-CoA dehydrogenase); ONH82725.1 (enoyl-CoA hydratase); APZ41_013280 (CoA transferase); phbA_1 (acetyl-CoA acetyltransferase); ONH82301.1 (Hypothetical protein); ONH82157.1 (enoyl-CoA hydratase); scoA (succinyl-CoA--3-ketoacid-CoA transferase); scoB (succinyl-CoA--3-ketoacid-CoA transferase); ONH81608.1 (TetR family transcriptional regulator); ONH81609.1 (acyl-CoA dehydrogenase); ONH81610.1 (methylcrotonoyl-CoA carboxylase); ONH81611.1 (enoyl-CoA hydratase); ONH81612.1 (3-methylcrotonyl-CoA carboxylase); ONH81613.1 (hydroxymethylglutaryl-CoA lyase); ONH81614.1 (AMP-binding protein); ONH81601.1 (3-hydroxybutyryl-CoA dehydrogenase); etfA (Electron transfer flavoprotein subunit alpha); etfB (Electron transfer flavoprotein subunit beta); ONH81529.1 (hydroxymethylglutaryl-CoA lyase)
Mixed, incl. Valine, leucine and isoleucine degradation, and Phenylacetate catabolic process: ONH85259.1 (enoyl-CoA hydratase); fadA (acetyl-CoA acetyltransferase); ONH84986.1 (3-hydroxyacyl-CoA dehydrogenase); ONH84987.1 (acyl-CoA dehydrogenase); ONH84625.1 (acyl-CoA dehydrogenase); echA8_4 (enoyl-CoA hydratase); APZ41_004045 (CoA transferase); paaJ (3-oxoadipyl-CoA thiolase); PaaZ (Phenylacetic acid degradation bifunctional protein PaaZ); ONH83811.1 (2-(1,2-epoxy-1,2-dihydrophenyl)acetyl-CoA isomerase); PaaF (phenylacetate--CoA ligase); hmp_2 (Phenylacetic acid degradation protein); PaaJ (phenylacetate-CoA oxygenase subunit PaaJ); PaaC (phenylacetate-CoA oxygenase subunit PaaI); ONH83817.1 (1,2-phenylacetyl-CoA epoxidase subunit B); PaaA (1,2-phenylacetyl-CoA epoxidase subunit A); ONH83819.1 (Phenylacetic acid degradation operon negative regulatory protein PaaX); PaaI (Phenylacetic acid degradation protein PaaD); bdhA_2 (3-hydroxybutyrate dehydrogenase); ONH82927.1 (Hypothetical protein); ONH82894.1 (Electron transfer flavoprotein-ubiquinone oxidoreductase); ONH82714.1 (pimeloyl-CoA dehydrogenase small subunit); ONH82715.1 (pimeloyl-CoA dehydrogenase large subunit); phbA_2 (acetyl-CoA acetyltransferase); fadJ (3-hydroxyacyl-CoA dehydrogenase); ONH82725.1 (enoyl-CoA hydratase); APZ41_013280 (CoA transferase); phbA_1 (acetyl-CoA acetyltransferase); ONH82157.1 (enoyl-CoA hydratase); scoA (succinyl-CoA--3-ketoacid-CoA transferase); scoB (succinyl-CoA--3-ketoacid-CoA transferase); ONH81608.1 (TetR family transcriptional regulator); ONH81609.1 (acyl-CoA dehydrogenase); ONH81610.1 (methylcrotonoyl-CoA carboxylase); ONH81611.1 (enoyl-CoA hydratase); ONH81612.1 (3-methylcrotonyl-CoA carboxylase); ONH81613.1 (hydroxymethylglutaryl-CoA lyase); ONH81614.1 (AMP-binding protein); ONH81601.1 (3-hydroxybutyryl-CoA dehydrogenase); etfA (Electron transfer flavoprotein subunit alpha); etfB (Electron transfer flavoprotein subunit beta); ONH81529.1 (hydroxymethylglutaryl-CoA lyase)
Mixed, incl. Valine, leucine and isoleucine degradation, and Acyl-CoA dehydrogenase/oxidase C-terminal: ONH85259.1 (enoyl-CoA hydratase); fadA (acetyl-CoA acetyltransferase); ONH84986.1 (3-hydroxyacyl-CoA dehydrogenase); ONH84987.1 (acyl-CoA dehydrogenase); ONH84625.1 (acyl-CoA dehydrogenase); echA8_4 (enoyl-CoA hydratase); APZ41_004045 (CoA transferase); paaJ (3-oxoadipyl-CoA thiolase); bdhA_2 (3-hydroxybutyrate dehydrogenase); ONH82927.1 (Hypothetical protein); ONH82894.1 (Electron transfer flavoprotein-ubiquinone oxidoreductase); ONH82714.1 (pimeloyl-CoA dehydrogenase small subunit); ONH82715.1 (pimeloyl-CoA dehydrogenase large subunit); phbA_2 (acetyl-CoA acetyltransferase); fadJ (3-hydroxyacyl-CoA dehydrogenase); ONH82725.1 (enoyl-CoA hydratase); APZ41_013280 (CoA transferase); phbA_1 (acetyl-CoA acetyltransferase); ONH82157.1 (enoyl-CoA hydratase); scoA (succinyl-CoA--3-ketoacid-CoA transferase); scoB (succinyl-CoA--3-ketoacid-CoA transferase); ONH81608.1 (TetR family transcriptional regulator); ONH81609.1 (acyl-CoA dehydrogenase); ONH81610.1 (methylcrotonoyl-CoA carboxylase); ONH81611.1 (enoyl-CoA hydratase); ONH81612.1 (3-methylcrotonyl-CoA carboxylase); ONH81613.1 (hydroxymethylglutaryl-CoA lyase); ONH81614.1 (AMP-binding protein); ONH81601.1 (3-hydroxybutyryl-CoA dehydrogenase); etfA (Electron transfer flavoprotein subunit alpha); etfB (Electron transfer flavoprotein subunit beta); ONH81529.1 (hydroxymethylglutaryl-CoA lyase)
Valine, leucine and isoleucine degradation, and Acyl-CoA dehydrogenase/oxidase C-terminal: ONH85259.1 (enoyl-CoA hydratase); fadA (acetyl-CoA acetyltransferase); ONH84986.1 (3-hydroxyacyl-CoA dehydrogenase); ONH84987.1 (acyl-CoA dehydrogenase); ONH84625.1 (acyl-CoA dehydrogenase); echA8_4 (enoyl-CoA hydratase); APZ41_004045 (CoA transferase); paaJ (3-oxoadipyl-CoA thiolase); ONH82894.1 (Electron transfer flavoprotein-ubiquinone oxidoreductase); ONH82714.1 (pimeloyl-CoA dehydrogenase small subunit); ONH82715.1 (pimeloyl-CoA dehydrogenase large subunit); phbA_2 (acetyl-CoA acetyltransferase); fadJ (3-hydroxyacyl-CoA dehydrogenase); ONH82725.1 (enoyl-CoA hydratase); phbA_1 (acetyl-CoA acetyltransferase); ONH82157.1 (enoyl-CoA hydratase); ONH81608.1 (TetR family transcriptional regulator); ONH81609.1 (acyl-CoA dehydrogenase); ONH81610.1 (methylcrotonoyl-CoA carboxylase); ONH81611.1 (enoyl-CoA hydratase); ONH81612.1 (3-methylcrotonyl-CoA carboxylase); ONH81613.1 (hydroxymethylglutaryl-CoA lyase); ONH81614.1 (AMP-binding protein); ONH81601.1 (3-hydroxybutyryl-CoA dehydrogenase); etfA (Electron transfer flavoprotein subunit alpha); etfB (Electron transfer flavoprotein subunit beta)
Fatty acid degradation, and Acyl-CoA dehydrogenase/oxidase C-terminal: ONH85259.1 (enoyl-CoA hydratase); fadA (acetyl-CoA acetyltransferase); ONH84986.1 (3-hydroxyacyl-CoA dehydrogenase); ONH84987.1 (acyl-CoA dehydrogenase); ONH84625.1 (acyl-CoA dehydrogenase); echA8_4 (enoyl-CoA hydratase); APZ41_004045 (CoA transferase); paaJ (3-oxoadipyl-CoA thiolase); ONH82894.1 (Electron transfer flavoprotein-ubiquinone oxidoreductase); ONH82714.1 (pimeloyl-CoA dehydrogenase small subunit); ONH82715.1 (pimeloyl-CoA dehydrogenase large subunit); phbA_2 (acetyl-CoA acetyltransferase); fadJ (3-hydroxyacyl-CoA dehydrogenase); ONH82725.1 (enoyl-CoA hydratase); phbA_1 (acetyl-CoA acetyltransferase); ONH82157.1 (enoyl-CoA hydratase); ONH81601.1 (3-hydroxybutyryl-CoA dehydrogenase); etfA (Electron transfer flavoprotein subunit alpha); etfB (Electron transfer flavoprotein subunit beta)
Fatty acid degradation: ONH85259.1 (enoyl-CoA hydratase); fadA (acetyl-CoA acetyltransferase); ONH84986.1 (3-hydroxyacyl-CoA dehydrogenase); ONH84625.1 (acyl-CoA dehydrogenase); echA8_4 (enoyl-CoA hydratase); APZ41_004045 (CoA transferase); paaJ (3-oxoadipyl-CoA thiolase); phbA_2 (acetyl-CoA acetyltransferase); fadJ (3-hydroxyacyl-CoA dehydrogenase); phbA_1 (acetyl-CoA acetyltransferase); ONH81601.1 (3-hydroxybutyryl-CoA dehydrogenase)
Thiolase, conserved site, and 3-hydroxyacyl-CoA dehydrogenase activity: fadA (acetyl-CoA acetyltransferase); ONH84986.1 (3-hydroxyacyl-CoA dehydrogenase); paaJ (3-oxoadipyl-CoA thiolase); phbA_2 (acetyl-CoA acetyltransferase); fadJ (3-hydroxyacyl-CoA dehydrogenase)
